Organism: Actinomadura bangladeshensis. Proteins placed by automatic annotation (unreviewed entries).

Sub-pathway: L-glutamate from L-proline
Step 1 of 2: proline dehydrogenase (EC 1.5.5.2). Genes: E1284_36945 (A0A4R4NAI1), E1284_06260 (A0A4R4PD98)
  L-proline + a quinone = (S)-1-pyrroline-5-carboxylate + a quinol + H(+) [RHEA:23784]
Step 2 of 2: L-glutamate gamma-semialdehyde dehydrogenase (EC 1.2.1.88). Genes: pruA (E1284_38685, A0A4R4N7L2), pruA (E1284_36940, A0A4R4NCN4)
  L-glutamate 5-semialdehyde + NAD(+) + H2O = L-glutamate + NADH + 2 H(+) [RHEA:30235]

Pathway: L-proline degradation into L-glutamate (amino-acid degradation) in Actinomadura bangladeshensis.
